AGORA2 Bacillus nealsonii AAU1: Glycerophospholipid metabolism (part 2 of 2)
Organism: Bacillus nealsonii AAU1
180 reactions and 30 genes.

reaction | equation | compartment | EC | gene rule | PMID
G3PATI14: isotetradecanoyl-glycerol-3-phosphate O-acyltransferase | Glycerol 3-phosphate + H+ + fa1coa,Iso-C14:0 CoA Isotetradecanoyl-CoA → 1-isotetradecanoyl-sn-glycerol 3-phosphate (12-methyl-tridecanoyl, iso-C14) + CoA | cytosol | 2.3.1.15 | (g.31084.CDS.211 or g.31084.CDS.120) and (g.31084.CDS.4335 or g.31084.CDS.5164) | -
ACOAAGPATI14: isotetradecanoyl-1-acylglycerol-3-phosphate O-acyltransferase | 1-isotetradecanoyl-sn-glycerol 3-phosphate (12-methyl-tridecanoyl, iso-C14) + fa1coa,Iso-C14:0 CoA Isotetradecanoyl-CoA → CoA + H+ + 1,2-diisotetradecanoyl-sn-glycerol 3-phosphate (12-methyl-tridecanoyl, iso-C14) | cytosol | 2.3.1.51 | g.31084.CDS.5123 | -
DASYNI14: isotetradecanoyl-phosphatidate cytidylyltransferase | CTP + H+ + 1,2-diisotetradecanoyl-sn-glycerol 3-phosphate (12-methyl-tridecanoyl, iso-C14) → CDP-1,2-diisotetradecanoylglycerol (12-methyl-tridecanoyl, iso-C14) + Diphosphate | cytosol | 2.7.7.41 | g.31084.CDS.77 | -
PGSAI14: isotetradecanoyl-CDPdiacylglycerolsn-glycerol-3-phosphate 3-phosphatidyltransferase | CDP-1,2-diisotetradecanoylglycerol (12-methyl-tridecanoyl, iso-C14) + Glycerol 3-phosphate → CMP + H+ + Phosphatidylglycerophosphate (12-methyltridecanoyl, iso-C14) | cytosol | 2.7.8.5 | g.31084.CDS.178 | -
PSSAI14: isotetradecanoyl-CDPdiacylglycerol-serine O-phosphatidyltransferase | CDP-1,2-diisotetradecanoylglycerol (12-methyl-tridecanoyl, iso-C14) + L-serine → CMP + H+ + Phosphatidylserine (12-methyl-tridecanoyl, iso-C14) | cytosol | 2.7.8.8 | g.31084.CDS.2883 | -
PSDI14: isotetradecanoyl-phosphatidylserine decarboxylase | H+ + Phosphatidylserine (12-methyl-tridecanoyl, iso-C14) → CO2 + Phosphatidylethanolamine (12-methyl-tridecanoyl, iso-C14) | cytosol | 4.1.1.65 | g.31084.CDS.2763 | -
G3PATI15: isopentadecanoyl-glycerol-3-phosphate O-acyltransferase | Glycerol 3-phosphate + H+ + fa3coa,Iso-C15:0 CoA Isopentadecanoyl-CoA → 1-isopentadecanoyl-sn-glycerol 3-phosphate (13-methyl-tetradecanoyl, iso-C15) + CoA | cytosol | 2.3.1.15 | (g.31084.CDS.211 or g.31084.CDS.120) and (g.31084.CDS.4335 or g.31084.CDS.5164) | -
ACOAAGPATI15: isopentadecanoyl-1-acylglycerol-3-phosphate O-acyltransferase | 1-isopentadecanoyl-sn-glycerol 3-phosphate (13-methyl-tetradecanoyl, iso-C15) + fa3coa,Iso-C15:0 CoA Isopentadecanoyl-CoA → CoA + H+ + 1,2-diisopentadecanoyl-sn-glycerol 3-phosphate (13-methyl-tetradecanoyl, iso-C15) | cytosol | 2.3.1.51 | g.31084.CDS.5123 | -
DASYNI15: isopentadecanoyl-phosphatidate cytidylyltransferase | CTP + H+ + 1,2-diisopentadecanoyl-sn-glycerol 3-phosphate (13-methyl-tetradecanoyl, iso-C15) → CDP-1,2-diisopentadecanoylglycerol (13-methyl-tetradecanoyl, iso-C15) + Diphosphate | cytosol | 2.7.7.41 | g.31084.CDS.77 | -
PGSAI15: isopentadecanoyl-CDPdiacylglycerolsn-glycerol-3-phosphate 3-phosphatidyltransferase | CDP-1,2-diisopentadecanoylglycerol (13-methyl-tetradecanoyl, iso-C15) + Glycerol 3-phosphate → CMP + H+ + Phosphatidylglycerophosphate (13-methyltetradecanoyl, iso-C15) | cytosol | 2.7.8.5 | g.31084.CDS.178 | -
PSSAI15: isopentadecanoyl-CDPdiacylglycerol-serine O-phosphatidyltransferase | CDP-1,2-diisopentadecanoylglycerol (13-methyl-tetradecanoyl, iso-C15) + L-serine → CMP + H+ + Phosphatidylserine (13-methyl-tetradecanoyl, iso-C15) | cytosol | 2.7.8.8 | g.31084.CDS.2883 | -
PSDI15: isopentadecanoyl-phosphatidylserine decarboxylase | H+ + Phosphatidylserine (13-methyl-tetradecanoyl, iso-C15) → CO2 + Phosphatidylethanolamine (13-methyl-tetradecanoyl, iso-C15) | cytosol | 4.1.1.65 | g.31084.CDS.2763 | -
G3PATI16: isohexadecanoyl-glycerol-3-phosphate O-acyltransferase | Glycerol 3-phosphate + H+ + fa6coa,Iso-C16:0 CoA Isohexadecanoyl-CoA → 1-isohexadecanoyl-sn-glycerol 3-phosphate (14-methyl-pentadecanoyl, iso-C16) + CoA | cytosol | 2.3.1.15 | (g.31084.CDS.5164 or g.31084.CDS.4335) and (g.31084.CDS.211 or g.31084.CDS.120) | -
ACOAAGPATI16: isohexadecanoyl-1-acylglycerol-3-phosphate O-acyltransferase | 1-isohexadecanoyl-sn-glycerol 3-phosphate (14-methyl-pentadecanoyl, iso-C16) + fa6coa,Iso-C16:0 CoA Isohexadecanoyl-CoA → CoA + H+ + 1,2-diisohexadecanoyl-sn-glycerol 3-phosphate (14-methyl-pentadecanoyl, iso-C16) | cytosol | 2.3.1.51 | g.31084.CDS.5123 | -
DASYNI16: isohexadecanoyl-phosphatidate cytidylyltransferase | CTP + H+ + 1,2-diisohexadecanoyl-sn-glycerol 3-phosphate (14-methyl-pentadecanoyl, iso-C16) → CDP-1,2-diisohexadecanoylglycerol (14-methyl-pentadecanoyl, iso-C16) + Diphosphate | cytosol | 2.7.7.41 | g.31084.CDS.77 | -
PGSAI16: isohexadecanoyl-CDPdiacylglycerolsn-glycerol-3-phosphate 3-phosphatidyltransferase | CDP-1,2-diisohexadecanoylglycerol (14-methyl-pentadecanoyl, iso-C16) + Glycerol 3-phosphate → CMP + H+ + Phosphatidylglycerophosphate (14-methylpentadecanoyl, iso-C16) | cytosol | 2.7.8.5 | g.31084.CDS.178 | -
PSSAI16: isohexadecanoyl-CDPdiacylglycerol-serine O-phosphatidyltransferase | CDP-1,2-diisohexadecanoylglycerol (14-methyl-pentadecanoyl, iso-C16) + L-serine → CMP + H+ + Phosphatidylserine (14-methyl-pentadecanoyl, iso-C16) | cytosol | 2.7.8.8 | g.31084.CDS.2883 | -
PSDI16: isohexadecanoyl-phosphatidylserine decarboxylase | H+ + Phosphatidylserine (14-methyl-pentadecanoyl, iso-C16) → CO2 + Phosphatidylethanolamine (14-methyl-pentadecanoyl, iso-C16) | cytosol | 4.1.1.65 | g.31084.CDS.2763 | -
G3PATI17: isoheptadecanoyl-glycerol-3-phosphate O-acyltransferase | Glycerol 3-phosphate + fa11coa, Iso-C17:0 CoA Isoheptadecanoyl-CoA → 1-isoheptadecanoyl-sn-glycerol 3-phosphate (15-methyl-hexadecanoyl, iso-C17) + CoA | cytosol | 2.3.1.15 | (g.31084.CDS.4335 or g.31084.CDS.5164) and (g.31084.CDS.120 or g.31084.CDS.211) | -
ACOAAGPATI17: isoheptadecanoyl-1-acylglycerol-3-phosphate O-acyltransferase | 1-isoheptadecanoyl-sn-glycerol 3-phosphate (15-methyl-hexadecanoyl, iso-C17) + fa11coa, Iso-C17:0 CoA Isoheptadecanoyl-CoA → CoA + 1,2-diisoheptadecanoyl-sn-glycerol 3-phosphate (15-methyl-hexadecanoyl, iso-C17) | cytosol | 2.3.1.51 | g.31084.CDS.5123 | -
DASYNI17: isoheptadecanoyl-phosphatidate cytidylyltransferase | CTP + H+ + 1,2-diisoheptadecanoyl-sn-glycerol 3-phosphate (15-methyl-hexadecanoyl, iso-C17) → CDP-1,2-diisoheptadecanoylglycerol (15-methyl-hexadecanoyl, iso-C17) + Diphosphate | cytosol | 2.7.7.41 | g.31084.CDS.77 | -
PGSAI17: isoheptadecanoyl-CDPdiacylglycerolsn-glycerol-3-phosphate 3-phosphatidyltransferase | CDP-1,2-diisoheptadecanoylglycerol (15-methyl-hexadecanoyl, iso-C17) + Glycerol 3-phosphate → CMP + H+ + Phosphatidylglycerophosphate (15-methyl-hexadecanoyl, iso-C17) | cytosol | 2.7.8.5 | g.31084.CDS.178 | -
PGPPI17: isoheptadecanoyl-Phosphatidylglycerophosphate phosphohydrolase | H2O + Phosphatidylglycerophosphate (15-methyl-hexadecanoyl, iso-C17) → Phosphatidylglycerol (15-methyl-hexadecanoyl, iso-C17) + phosphate | cytosol | 3.1.3.27 | - | -
PSSAI17: isoheptadecanoyl-CDPdiacylglycerol-serine O-phosphatidyltransferase | CDP-1,2-diisoheptadecanoylglycerol (15-methyl-hexadecanoyl, iso-C17) + L-serine → CMP + H+ + Phosphatidylserine (15-methyl-hexadecanoyl, iso-C17) | cytosol | 2.7.8.8 | g.31084.CDS.2883 | -
PSDI17: isoheptadecanoyl-phosphatidylserine decarboxylase | H+ + Phosphatidylserine (15-methyl-hexadecanoyl, iso-C17) → CO2 + Phosphatidylethanolamine (15-methyl-hexadecanoyl, iso-C17) | cytosol | 4.1.1.65 | g.31084.CDS.2763 | -
PAI17P: isoheptadecanoyl-phosphatidic acid phosphatase | H2O + 1,2-diisoheptadecanoyl-sn-glycerol 3-phosphate (15-methyl-hexadecanoyl, iso-C17) → 1,2-Diisoheptadecanoyl-sn-glycerol + phosphate | cytosol | 3.1.3.4 | - | -
IHDGK: isoheptadecanoyl-Diacylglycerol kinase | 1,2-Diisoheptadecanoyl-sn-glycerol + ATP → ADP + H+ + 1,2-diisoheptadecanoyl-sn-glycerol 3-phosphate (15-methyl-hexadecanoyl, iso-C17) | cytosol | 2.7.1.107 | g.31084.CDS.2437 | -
G3PCT: glycerol-3-phosphate cytidylyltransferase | CTP + Glycerol 3-phosphate + H+ → CDPglycerol + Diphosphate | cytosol | 2.7.7.39 | g.31084.CDS.1217 | -
G3PD1: Glycerol-3-Phosphate Dehydrogenase (NAD) | Glycerol 3-phosphate + NAD+ ⇌ Dihydroxyacetone phosphate + H+ + NADH | cytosol | 1.1.1.94 | g.31084.CDS.2261 or g.31084.CDS.2261 | -
ALKP: Alkaline Phosphatase | Dihydroxyacetone phosphate + H2O → glycerone + phosphate | cytosol | 3.1.3.1 | g.31084.CDS.4829 or g.31084.CDS.5158 or g.31084.CDS.3343 | -
G3PD2: glycerol-3-phosphate dehydrogenase (NADP) | Glycerol 3-phosphate + NADP+ → Dihydroxyacetone phosphate + H+ + NADPH | cytosol | 1.1.1.94 | g.31084.CDS.2261 or g.31084.CDS.2261 | -
G3PD5: glycerol-3-phosphate dehydrogenase (ubiquinone-8) | Glycerol 3-phosphate + Ubiquinone-8 → Dihydroxyacetone phosphate + Ubiquinol-8 | cytosol | 1.1.99.5 | g.31084.CDS.3070 | -
G3PD6: glycerol-3-phosphate dehydrogenase (menaquinone-8) | Glycerol 3-phosphate + Menaquinone 8 → Dihydroxyacetone phosphate + Menaquinol 8 | cytosol | 1.1.99.5 | g.31084.CDS.3070 | -
G3PD7: glycerol-3-phosphate dehydrogenase (demethylmenaquinone-8) | 2-Demethylmenaquinone 8 + Glycerol 3-phosphate → 2-Demethylmenaquinol 8 + Dihydroxyacetone phosphate | cytosol | 1.1.99.5 | g.31084.CDS.3070 | -
G3PD8i: glycerol 3 phosphate dehydrogenase FAD irreversible | FAD + Glycerol 3-phosphate → Dihydroxyacetone phosphate + FADH2 | cytosol | - | g.31084.CDS.3070 | -
PSSA180: Phosphatidylserine syntase (n-C18:0) | CDP-1,2-dioctadecanoylglycerol + L-serine → CMP + H+ + phosphatidylserine (dioctadecanoyl, n-C18:0) | cytosol | 2.7.8.8 | g.31084.CDS.2883 | -
PSD180: Phosphatidylserine decarboxylase (n-C18:0) | H+ + phosphatidylserine (dioctadecanoyl, n-C18:0) → CO2 + phosphatidylethanolamine (dioctadecanoyl, n-C18:0) | cytosol | 4.1.1.65 | g.31084.CDS.2763 | -
APAT: apolipoprotein N acyl transferase | Acetyl-CoA + H2O + 2,3,4,5-Tetrahydrodipicolinate ⇌ N Acetyl L 2 amino 6 oxopimelate + CoA | cytosol | 2.3.1.- | 1202533.3.188.peg | -
DAGK120: diacylglycerol kinase (n-C12:0) | 1,2-Diacyl-sn-glycerol (didodecanoyl, n-C12:0) + ATP → ADP + H+ + 1,2-didodecanoyl-sn-glycerol 3-phosphate | cytosol | 2.7.1.107 | g.31084.CDS.2437 | -
DAGK140: diacylglycerol kinase (n-C14:0) | 1,2-Diacyl-sn-glycerol (ditetradecanoyl, n-C14:0) + ATP → ADP + H+ + 1,2-ditetradecanoyl-sn-glycerol 3-phosphate | cytosol | 2.7.1.107 | g.31084.CDS.2437 | -
DAGK141: diacylglycerol kinase (n-C14:1) | 1,2-Diacyl-sn-glycerol (ditetradec-7-enoyl, n-C14:1) + ATP → ADP + H+ + 1,2-ditetradec-7-enoyl-sn-glycerol 3-phosphate | cytosol | 2.7.1.107 | g.31084.CDS.2437 | -
DAGK160: diacylglycerol kinase (n-C16:0) | 1,2-Diacyl-sn-glycerol (dihexadecanoyl, n-C16:0) + ATP → ADP + H+ + 1,2-dihexadecanoyl-sn-glycerol 3-phosphate | cytosol | 2.7.1.107 | g.31084.CDS.2437 | -
DAGK161: diacylglycerol kinase (n-C16:1) | 1,2-Diacyl-sn-glycerol (dihexadec-9-enoyl, n-C16:1) + ATP → ADP + H+ + 1,2-dihexadec-9-enoyl-sn-glycerol 3-phosphate | cytosol | 2.7.1.107 | g.31084.CDS.2437 | -
DAGK180: diacylglycerol kinase (n-C18:0) | 1,2-Diacyl-sn-glycerol (dioctadecanoyl, n-C18:0) + ATP → ADP + H+ + 1,2-dioctadecanoyl-sn-glycerol 3-phosphate | cytosol | 2.7.1.107 | g.31084.CDS.2437 | -
DAGK181: diacylglycerol kinase (n-C18:1) | 1,2-Diacyl-sn-glycerol (dioctadec-11-enoyl, n-C18:1) + ATP → ADP + H+ + 1,2-dioctadec-11-enoyl-sn-glycerol 3-phosphate | cytosol | 2.7.1.107 | g.31084.CDS.2437 | -
GPDDA1: Glycerophosphodiester Phosphodiesterase (Glycerophosphocholine) | sn-Glycero-3-phosphocholine + H2O → Choline + Glycerol 3-phosphate + H+ | cytosol | 3.1.4.2, 3.1.4.46 | g.31084.CDS.2244 or g.31084.CDS.345 or g.31084.CDS.842 | -
CHOLK: Choline Kinase | ATP + Choline → ADP + choline phosphate(1-) + H+ | cytosol | 2.7.1.32 | g.31084.CDS.3912 | -
IAPDGK: anteisopentadecanoyl-Diacylglycerol kinase | 1,2-Dianteisopentadecanoyl-sn-glycerol + ATP → ADP + H+ + 1,2-dianteisopentadecanoyl-sn-glycerol 3-phosphate (12-methyl-tetradecanoyl, anteiso-C15) | cytosol | 2.7.1.107 | g.31084.CDS.2437 | -
IHXDGK: isohexadecanoyl-Diacylglycerol kinase | 1,2-Diisohexadecanoyl-sn-glycerol + ATP → ADP + H+ + 1,2-diisohexadecanoyl-sn-glycerol 3-phosphate (14-methyl-pentadecanoyl, iso-C16) | cytosol | 2.7.1.107 | g.31084.CDS.2437 | -
IPDGK: isopentadecanoyl-Diacylglycerol kinase | 1,2-Diisopentadecanoyl-sn-glycerol + ATP → ADP + H+ + 1,2-diisopentadecanoyl-sn-glycerol 3-phosphate (13-methyl-tetradecanoyl, iso-C15) | cytosol | 2.7.1.107 | g.31084.CDS.2437 | -
ITDGK: isotetradecanoyl-Diacylglycerol kinase | 1,2-Diisotetradecanoyl-sn-glycerol + ATP → ADP + H+ + 1,2-diisotetradecanoyl-sn-glycerol 3-phosphate (12-methyl-tridecanoyl, iso-C14) | cytosol | 2.7.1.107 | g.31084.CDS.2437 | -
LPLIPAL1E120: Lysophospholipase L1 (2-acylglycerophosphoethanolamine, n-C12:0) | 1-Acyl-sn-glycero-3-phosphoethanolamine (n-C12:0) + H2O → laurate + sn-Glycero-3-phosphoethanolamine + H+ | cytosol | 3.1.1.5 | g.31084.CDS.2764 | -
GPDDA2: Glycerophosphodiester phosphodiesterase (Glycerophosphoethanolamine) | sn-Glycero-3-phosphoethanolamine + H2O → Ethanolamine + Glycerol 3-phosphate + H+ | cytosol | 3.1.4.46 | g.31084.CDS.842 or g.31084.CDS.345 or g.31084.CDS.2244 | -
LPLIPAL1E140: Lysophospholipase L1 (2-acylglycerophosphoethanolamine, n-C14:0) | 1-Acyl-sn-glycero-3-phosphoethanolamine (n-C14:0) + H2O → sn-Glycero-3-phosphoethanolamine + H+ + tetradecanoate (n-C14:0) | cytosol | 3.1.1.5 | g.31084.CDS.2764 | -
LPLIPAL1E141: Lysophospholipase L1 (2-acylglycerophosphoethanolamine, n-C14:1) | 1-Acyl-sn-glycero-3-phosphoethanolamine (n-C14:1) + H2O → sn-Glycero-3-phosphoethanolamine + H+ + tetradecenoate (n-C14:1) | cytosol | 3.1.1.5 | g.31084.CDS.2764 | -
LPLIPAL1E160: Lysophospholipase L1 (2-acylglycerophosphoethanolamine, n-C16:0) | 1-Acyl-sn-glycero-3-phosphoethanolamine (n-C16:0) + H2O → sn-Glycero-3-phosphoethanolamine + H+ + Hexadecanoate (n-C16:0) | cytosol | 3.1.1.5 | g.31084.CDS.2764 | -
LPLIPAL1E161: Lysophospholipase L1 (2-acylglycerophosphoethanolamine, n-C16:1) | 1-Acyl-sn-glycero-3-phosphoethanolamine (n-C16:1) + H2O → sn-Glycero-3-phosphoethanolamine + H+ + Hexadecenoate (n-C16:1) | cytosol | 3.1.1.5 | g.31084.CDS.2764 | -
LPLIPAL1E180: Lysophospholipase L1 (2-acylglycerophosphoethanolamine, n-C18:0) | 1-Acyl-sn-glycero-3-phosphoethanolamine (n-C18:0) + H2O → sn-Glycero-3-phosphoethanolamine + H+ + octadecanoate (n-C18:0) | cytosol | 3.1.1.5 | g.31084.CDS.2764 | -
LPLIPAL1E181: Lysophospholipase L1 (2-acylglycerophosphoethanolamine, n-C18:1) | 1-Acyl-sn-glycero-3-phosphoethanolamine (n-C18:1) + H2O → sn-Glycero-3-phosphoethanolamine + H+ + octadecenoate (n-C18:1) | cytosol | 3.1.1.5 | g.31084.CDS.2764 | -
LPLIPAL1G120: Lysophospholipase L1 (2-acylglycerophosphoglycerol, n-C12:0) | 1-Acyl-sn-glycero-3-phosphoglycerol (n-C12:0) + H2O → laurate + Glycerophosphoglycerol + H+ | cytosol | 3.1.1.5 | g.31084.CDS.2764 | -
GPDDA4: Glycerophosphodiester phosphodiesterase (Glycerophosphoglycerol) | Glycerophosphoglycerol + H2O → Glycerol 3-phosphate + Glycerol + H+ | cytosol | 3.1.4.46 | g.31084.CDS.842 or g.31084.CDS.345 or g.31084.CDS.2244 | -
LPLIPAL1G140: Lysophospholipase L1 (2-acylglycerophosphoglycerol, n-C14:0) | 1-Acyl-sn-glycero-3-phosphoglycerol (n-C14:0) + H2O → Glycerophosphoglycerol + H+ + tetradecanoate (n-C14:0) | cytosol | 3.1.1.5 | g.31084.CDS.2764 | -
LPLIPAL1G141: Lysophospholipase L1 (2-acylglycerophosphoglycerol, n-C14:1) | 1-Acyl-sn-glycero-3-phosphoglycerol (n-C14:1) + H2O → Glycerophosphoglycerol + H+ + tetradecenoate (n-C14:1) | cytosol | 3.1.1.5 | g.31084.CDS.2764 | -
LPLIPAL1G160: Lysophospholipase L1 (2-acylglycerophosphoglycerol, n-C16:0) | 1-Acyl-sn-glycero-3-phosphoglycerol (n-C16:0) + H2O → Glycerophosphoglycerol + H+ + Hexadecanoate (n-C16:0) | cytosol | 3.1.1.5 | g.31084.CDS.2764 | -
LPLIPAL1G161: Lysophospholipase L1 (2-acylglycerophosphoglycerol, n-C16:1) | 1-Acyl-sn-glycero-3-phosphoglycerol (n-C16:1) + H2O → Glycerophosphoglycerol + H+ + Hexadecenoate (n-C16:1) | cytosol | 3.1.1.5 | g.31084.CDS.2764 | -
LPLIPAL1G180: Lysophospholipase L1 (2-acylglycerophosphoglycerol, n-C18:0) | 1-Acyl-sn-glycero-3-phosphoglycerol (n-C18:0) + H2O → Glycerophosphoglycerol + H+ + octadecanoate (n-C18:0) | cytosol | 3.1.1.5 | g.31084.CDS.2764 | -
LPLIPAL1G181: Lysophospholipase L1 (2-acylglycerophosphoglycerol, n-C18:1) | 1-Acyl-sn-glycero-3-phosphoglycerol (n-C18:1) + H2O → Glycerophosphoglycerol + H+ + octadecenoate (n-C18:1) | cytosol | 3.1.1.5 | g.31084.CDS.2764 | -
LPLIPAL2A120: Lysophospholipase L2 (2-acylglycerophosphotidate, n-C12:0) | 2-dodecanoyl-sn-glycerol 3-phosphate + H2O → laurate + Glycerol 3-phosphate + 2 H+ | cytosol | 3.1.1.5 | g.31084.CDS.2764 | -
LPLIPAL2A140: Lysophospholipase L2 (2-acylglycerophosphotidate, n-C14:0) | 2-tetradecanoyl-sn-glycerol 3-phosphate + H2O → Glycerol 3-phosphate + 2 H+ + tetradecanoate (n-C14:0) | cytosol | 3.1.1.5 | g.31084.CDS.2764 | -
LPLIPAL2A141: Lysophospholipase L2 (2-acylglycerophosphotidate, n-C14:1) | 2-tetradec-7-enoyl-sn-glycerol 3-phosphate + H2O → Glycerol 3-phosphate + 2 H+ + tetradecenoate (n-C14:1) | cytosol | 3.1.1.5 | g.31084.CDS.2764 | -
LPLIPAL2A160: Lysophospholipase L2 (2-acylglycerophosphotidate, n-C16:0) | 2-hexadecanoyl-sn-glycerol 3-phosphate + H2O → Glycerol 3-phosphate + 2 H+ + Hexadecanoate (n-C16:0) | cytosol | 3.1.1.5 | g.31084.CDS.2764 | -
LPLIPAL2A161: Lysophospholipase L2 (2-acylglycerophosphotidate, n-C16:1) | 2-hexadec-9-enoyl-sn-glycerol 3-phosphate + H2O → Glycerol 3-phosphate + 2 H+ + Hexadecenoate (n-C16:1) | cytosol | 3.1.1.5 | g.31084.CDS.2764 | -
LPLIPAL2A180: Lysophospholipase L2 (2-acylglycerophosphotidate, n-C18:0) | 2-octadecanoyl-sn-glycerol 3-phosphate + H2O → Glycerol 3-phosphate + 2 H+ + octadecanoate (n-C18:0) | cytosol | 3.1.1.5 | g.31084.CDS.2764 | -
LPLIPAL2A181: Lysophospholipase L2 (2-acylglycerophosphotidate, n-C18:1) | 2-octadec-11-enoyl-sn-glycerol 3-phosphate + H2O → Glycerol 3-phosphate + 2 H+ + octadecenoate (n-C18:1) | cytosol | 3.1.1.5 | g.31084.CDS.2764 | -
LPLIPAL2E120: Lysophospholipase L2 (2-acylglycerophosphoethanolamine, n-C12:0) | 2-Acyl-sn-glycero-3-phosphoethanolamine (n-C12:0) + H2O → laurate + sn-Glycero-3-phosphoethanolamine + H+ | cytosol | 3.1.1.5 | g.31084.CDS.2764 | -
LPLIPAL2E140: Lysophospholipase L2 (2-acylglycerophosphoethanolamine, n-C14:0) | 2-Acyl-sn-glycero-3-phosphoethanolamine (n-C14:0) + H2O → sn-Glycero-3-phosphoethanolamine + H+ + tetradecanoate (n-C14:0) | cytosol | 3.1.1.5 | g.31084.CDS.2764 | -
LPLIPAL2E141: Lysophospholipase L2 (2-acylglycerophosphoethanolamine, n-C14:1) | 2-Acyl-sn-glycero-3-phosphoethanolamine (n-C14:1) + H2O → sn-Glycero-3-phosphoethanolamine + H+ + tetradecenoate (n-C14:1) | cytosol | 3.1.1.5 | g.31084.CDS.2764 | -
LPLIPAL2E160: Lysophospholipase L2 (2-acylglycerophosphoethanolamine, n-C16:0) | 2-Acyl-sn-glycero-3-phosphoethanolamine (n-C16:0) + H2O → sn-Glycero-3-phosphoethanolamine + H+ + Hexadecanoate (n-C16:0) | cytosol | 3.1.1.5 | g.31084.CDS.2764 | -
LPLIPAL2E161: Lysophospholipase L2 (2-acylglycerophosphoethanolamine, n-C16:1) | 2-Acyl-sn-glycero-3-phosphoethanolamine (n-C16:1) + H2O → sn-Glycero-3-phosphoethanolamine + H+ + Hexadecenoate (n-C16:1) | cytosol | 3.1.1.5 | g.31084.CDS.2764 | -
LPLIPAL2E180: Lysophospholipase L2 (2-acylglycerophosphoethanolamine, n-C18:0) | 2-Acyl-sn-glycero-3-phosphoethanolamine (n-C18:0) + H2O → sn-Glycero-3-phosphoethanolamine + H+ + octadecanoate (n-C18:0) | cytosol | 3.1.1.5 | g.31084.CDS.2764 | -
LPLIPAL2E181: Lysophospholipase L2 (2-acylglycerophosphoethanolamine, n-C18:1) | 2-Acyl-sn-glycero-3-phosphoethanolamine (n-C18:1) + H2O → sn-Glycero-3-phosphoethanolamine + H+ + octadecenoate (n-C18:1) | cytosol | 3.1.1.5 | g.31084.CDS.2764 | -
LPLIPAL2G120: Lysophospholipase L2 (2-acylglycerophosphoglycerol, n-C12:0) | 2-Acyl-sn-glycero-3-phosphoglycerol (n-C12:0) + H2O → laurate + Glycerophosphoglycerol + H+ | cytosol | 3.1.1.5 | g.31084.CDS.2764 | -
LPLIPAL2G140: Lysophospholipase L2 (2-acylglycerophosphoglycerol, n-C14:0) | 2-Acyl-sn-glycero-3-phosphoglycerol (n-C14:0) + H2O → Glycerophosphoglycerol + H+ + tetradecanoate (n-C14:0) | cytosol | 3.1.1.5 | g.31084.CDS.2764 | -
LPLIPAL2G141: Lysophospholipase L2 (2-acylglycerophosphoglycerol, n-C14:1) | 2-Acyl-sn-glycero-3-phosphoglycerol (n-C14:1) + H2O → Glycerophosphoglycerol + H+ + tetradecenoate (n-C14:1) | cytosol | 3.1.1.5 | g.31084.CDS.2764 | -
LPLIPAL2G160: Lysophospholipase L2 (2-acylglycerophosphoglycerol, n-C16:0) | 2-Acyl-sn-glycero-3-phosphoglycerol (n-C16:0) + H2O → Glycerophosphoglycerol + H+ + Hexadecanoate (n-C16:0) | cytosol | 3.1.1.5 | g.31084.CDS.2764 | -
LPLIPAL2G161: Lysophospholipase L2 (2-acylglycerophosphoglycerol, n-C16:1) | 2-Acyl-sn-glycero-3-phosphoglycerol (n-C16:1) + H2O → Glycerophosphoglycerol + H+ + Hexadecenoate (n-C16:1) | cytosol | 3.1.1.5 | g.31084.CDS.2764 | -
LPLIPAL2G180: Lysophospholipase L2 (2-acylglycerophosphoglycerol, n-C18:0) | 2-Acyl-sn-glycero-3-phosphoglycerol (n-C18:0) + H2O → Glycerophosphoglycerol + H+ + octadecanoate (n-C18:0) | cytosol | 3.1.1.5 | g.31084.CDS.2764 | -
LPLIPAL2G181: Lysophospholipase L2 (2-acylglycerophosphoglycerol, n-C18:1) | 2-Acyl-sn-glycero-3-phosphoglycerol (n-C18:1) + H2O → Glycerophosphoglycerol + H+ + octadecenoate (n-C18:1) | cytosol | 3.1.1.5 | g.31084.CDS.2764 | -
PETHCT: Phosphoethanolamine Cytidyltransferase | CTP + O-phosphonatoethanaminium(1-) + H+ → CDP-ethanolamine(1-) + Diphosphate | cytosol | 2.7.7.14 | g.31084.CDS.333 or g.31084.CDS.2003 | -